(R)-pantothenate biosynthesis in Sphingomonas lutea

Class: Cofactor biosynthesis. Proteins placed by automatic annotation (unreviewed entries).

Sub-pathway: (R)-pantoate from 3-methyl-2-oxobutanoate
Step 1 of 2: 3-methyl-2-oxobutanoate hydroxymethyltransferase (EC 2.1.2.11). Genes: panB (H9L13_12170, A0A7G9SHL7)
  (6R)-5,10-methylene-5,6,7,8-tetrahydrofolate + 3-methyl-2-oxobutanoate + H2O = 2-dehydropantoate + (6S)-5,6,7,8-tetrahydrofolate [RHEA:11824]
Step 2 of 2: 2-dehydropantoate 2-reductase (EC 1.1.1.169). Genes: H9L13_00260 (A0A7G9SHX4)
  (R)-pantoate + NADP(+) = 2-dehydropantoate + NADPH + H(+) [RHEA:16233]

Sub-pathway: beta-alanine from L-aspartate
Step 1 of 1: aspartate 1-decarboxylase (EC 4.1.1.11). Genes: panD (H9L13_07505, A0A7G9SFD4)
  L-aspartate + H(+) = beta-alanine + CO2 [RHEA:19497]

Sub-pathway: (R)-pantothenate from (R)-pantoate and beta-alanine
Step 1 of 1: pantoate--beta-alanine ligase (AMP-forming) (EC 6.3.2.1). Genes: panC (H9L13_03295, A0A7G9SJD0)
  (R)-pantoate + beta-alanine + ATP = (R)-pantothenate + AMP + diphosphate + H(+) [RHEA:10912]
